Organism: Balaeniceps rex. Proteins placed by automatic annotation (unreviewed entries).

Member: ribonucleoside-diphosphate reductase (EC 1.17.4.1). Genes: Rrm1 (BALREX_R01702, A0A7L2URV8)
  a 2'-deoxyribonucleoside 5'-diphosphate + [thioredoxin]-disulfide + H2O = a ribonucleoside 5'-diphosphate + [thioredoxin]-dithiol [RHEA:23252]

Pathway: DNA replication (genetic information processing) in Balaeniceps rex.
